Tetrahydrofolate interconversion in Francisella opportunistica

Class: One-carbon metabolism. Proteins placed by automatic annotation (unreviewed entries).

Member: glycine hydroxymethyltransferase (EC 2.1.2.1). Genes: glyA (CGC43_02835, A0A345JQJ1)
  (6R)-5,10-methylene-5,6,7,8-tetrahydrofolate + glycine + H2O = (6S)-5,6,7,8-tetrahydrofolate + L-serine [RHEA:15481]
Member: methenyltetrahydrofolate cyclohydrolase (EC 3.5.4.9); methylenetetrahydrofolate dehydrogenase (NADP(+)) (EC 1.5.1.5). Genes: folD (CGC43_06935, A0A345JSN6)
  (6R)-5,10-methenyltetrahydrofolate + H2O = (6R)-10-formyltetrahydrofolate + H(+) [RHEA:23700]
  (6R)-5,10-methylene-5,6,7,8-tetrahydrofolate + NADP(+) = (6R)-5,10-methenyltetrahydrofolate + NADPH [RHEA:22812]
